Organism: Actinopolyspora mortivallis. Proteins placed by automatic annotation (unreviewed entries).

Member: phosphoenolpyruvate guanylyltransferase (EC 2.7.7.105). Genes: cofC (CEP50_14460, A0A2T0GU37)
  phosphoenolpyruvate + GTP + H(+) = enolpyruvoyl-2-diphospho-5'-guanosine + diphosphate [RHEA:30519]

Pathway: coenzyme F420 biosynthesis (cofactor biosynthesis) in Actinopolyspora mortivallis.
